Adenosylcobalamin biosynthesis in Halomonas organivorans

Class: Cofactor biosynthesis. Proteins placed by automatic annotation (unreviewed entries).

Sub-pathway: adenosylcobalamin from cob(II)yrinate a,c-diamide
Step 2 of 7: corrinoid adenosyltransferase (EC 2.5.1.17). Genes: FHR96_003809 (A0A7W5C174), FHR96_003339 (A0A7W5G7G0)
  2 cob(II)yrinate a,c diamide + reduced [electron-transfer flavoprotein] + 2 ATP = 2 adenosylcob(III)yrinate a,c-diamide + 2 triphosphate + oxidized [electron-transfer flavoprotein] + 3 H(+) [RHEA:11528]
  2 cob(II)alamin + reduced [electron-transfer flavoprotein] + 2 ATP = 2 adenosylcob(III)alamin + 2 triphosphate + oxidized [electron-transfer flavoprotein] + 3 H(+) [RHEA:28671]
Step 5 of 7: adenosylcobinamide-phosphate guanylyltransferase (EC 2.7.7.62); adenosylcobinamide kinase (EC 2.7.1.156). Genes: FHR96_003313 (A0A7W5C074), FHR96_003316 (A0A7W5C293)
  adenosylcob(III)inamide phosphate + GTP + H(+) = adenosylcob(III)inamide-GDP + diphosphate [RHEA:22712]
  adenosylcob(III)inamide + ATP = adenosylcob(III)inamide phosphate + ADP + H(+) [RHEA:15769]
  adenosylcob(III)inamide + GTP = adenosylcob(III)inamide phosphate + GDP + H(+) [RHEA:15765]
Step 7 of 7: adenosylcobinamide-GDP ribazoletransferase (EC 2.7.8.26). Genes: cobS (FHR96_003314, A0A7W5C099)
  alpha-ribazole + adenosylcob(III)inamide-GDP = adenosylcob(III)alamin + GMP + H(+) [RHEA:16049]
  alpha-ribazole 5'-phosphate + adenosylcob(III)inamide-GDP = adenosylcob(III)alamin 5'-phosphate + GMP + H(+) [RHEA:23560]

Not placed at a step:
Member: threonine-phosphate decarboxylase (EC 4.1.1.81). Genes: FHR96_003312 (A0A7W5C153)
  O-phospho-L-threonine + H(+) = (R)-1-aminopropan-2-yl phosphate + CO2 [RHEA:11492]
Other members. Genes: FHR96_003332 (A0A7W5C0C8), FHR96_003333 (A0A7W5C0G8), FHR96_003334 (A0A7W5C0P4), cobD (FHR96_003311, A0A7W5C141), cobQ (FHR96_003341, A0A7W5C159), FHR96_003331 (A0A7W5C2A3), FHR96_003337 (A0A7W5G6Q8), FHR96_003335 (A0A7W5G720)
